EMBL GEMs Saccharomonospora paurometabolica YIM 90007: Inorganic Ion Transport and Metabolism
Organism: Saccharomonospora paurometabolica YIM 90007
24 reactions and 17 genes.
The model file names no subsystems; reactions are grouped by the subsystem or pathway that their identifiers have in BiGG, VMH, KEGG or MetaCyc, so a group may be only a fragment of its pathway.

1. Calcium (Ca+2) transport out via proton antiport (periplasm) (CA2t3pp)
   Calcium [cytosol] + H+ [periplasm] → H+ [cytosol] + Calcium [periplasm]

2. Calcium / sodium antiporter (1:1) (CAt6pp)
   Calcium [cytosol] + Sodium [periplasm] ⇌ Sodium [cytosol] + Calcium [periplasm]
   Genes: WP_007026476.1

3. Glycosyl transferase (ENTERGLCT1)
   Enterochelin + UDPglucose → H+ + UDP + Enterobactin monoglycosylated  (cytosol)
   Genes: WP_007023597.1

4. Glycosyl transferase (ENTERGLCT2)
   UDPglucose + Enterobactin monoglycosylated → H+ + UDP + Salmochelin-S4  (cytosol)
   Genes: WP_007023597.1

5. FMNH2-dependent monooxygenase (methanesulfonate) (FDMO2), EC 1.14.14.5
   Reduced FMN + Methanesulfonate + O2 → Formaldehyde + FMN + H+ + H2O + Sulfite  (cytosol)
   Genes: WP_007023196.1 or WP_007024424.1 or WP_007025535.1

6. Ferroxidase (FEROpp), EC 1.16.3.1
   4 Fe2+ + 4 H+ + O2 → 4 Fe3+ + 2 H2O  (periplasm)
   Genes: WP_007027170.1

7. Magnesium (Mg+2) ABC transporter (ubtake, periplasm) (MG2uabcpp), EC 3.6.3.2
   ATP [cytosol] + H2O [cytosol] + Magnesium [periplasm] → ADP [cytosol] + H+ [cytosol] + Magnesium [cytosol] + Phosphate [cytosol]
   Genes: WP_007023851.1

8. Sodium proton antiporter (H:NA is 2) (periplasm) (NAt3_2pp)
   Sodium [cytosol] + 2 H+ [periplasm] → 2 H+ [cytosol] + Sodium [periplasm]
   Genes: WP_007023755.1

9. Sodium transport out via proton antiport (cytoplasm to periplasm) (NAt3pp)
   Sodium [cytosol] + H+ [periplasm] → H+ [cytosol] + Sodium [periplasm]
   Genes: WP_007023487.1

10. Ammonia reversible transport (periplasm) (NH4tpp)
   Ammonium [periplasm] ⇌ Ammonium [cytosol]
   Genes: none (spontaneous)

11. Nitrite transport in via proton symport, reversible (periplasm) (NO2t2rpp)
   H+ [periplasm] + Nitrite [periplasm] ⇌ H+ [cytosol] + Nitrite [cytosol]
   Genes: WP_007025382.1

12. O2 transport via diffusion (periplasm) (O2tpp)
   O2 [periplasm] ⇌ O2 [cytosol]
   Genes: none (spontaneous)

13. Phosphate reversible transport via symport (periplasm) (PIt2rpp)
   H+ [periplasm] + Phosphate [periplasm] ⇌ H+ [cytosol] + Phosphate [cytosol]

14. Salmochelin S4 transport secretion periplasm (SALCHS4tex)
   H+ [periplasm] + Salmochelin-S4 [periplasm] → H+ [cytosol] + Salmochelin-S4 [extracellular space]

15. Cobalt (Co+2) transport out via proton antiport (periplasm) (COBALT2t3pp)
   Co2+ [cytosol] + H+ [periplasm] → H+ [cytosol] + Co2+ [periplasm]
   Genes: WP_007023399.1

16. Cobalt transport in via permease (no H+) (COBALT2tpp)
   Co2+ [periplasm] → Co2+ [cytosol]

17. Potassium transport in via proton symport (periplasm) (Kt2pp)
   H+ [periplasm] + Potassium [periplasm] → H+ [cytosol] + Potassium [cytosol]
   Genes: WP_007024952.1 or WP_007025464.1 or WP_007026462.1

18. Potassium transport out via proton antiport (periplasm) (Kt3pp)
   Potassium [cytosol] + H+ [periplasm] → H+ [cytosol] + Potassium [periplasm]
   Genes: WP_007026462.1

19. Manganese (Mn+2) transport out via proton antiport (periplasm) (MN2t3pp)
   Mn2+ [cytosol] + H+ [periplasm] → H+ [cytosol] + Mn2+ [periplasm]
   Genes: WP_007023399.1

20. Manganese transport in via permease (no H+) (MN2tpp)
   Mn2+ [periplasm] → Mn2+ [cytosol]

21. Nickle (Ni+2) transport out via proton antiport (periplasm) (NI2t3pp)
   Nickel [cytosol] + H+ [periplasm] → H+ [cytosol] + Nickel [periplasm]
   Genes: WP_007023399.1

22. Nickel transport via ABC system (uptake, periplasm) (NI2uabcpp), EC 3.6.3.24
   ATP [cytosol] + H2O [cytosol] + Nickel [periplasm] → ADP [cytosol] + H+ [cytosol] + Nickel [cytosol] + Phosphate [cytosol]
   Genes: WP_007025489.1 and WP_007025491.1 and WP_007025492.1

23. Zinc (Zn+2) transport out via proton antiport (periplasm) (ZN2t3pp)
   Zinc [cytosol] + H+ [periplasm] → H+ [cytosol] + Zinc [periplasm]
   Genes: WP_007023399.1

24. Zinc transport in via permease (no H+) (ZN2tpp)
   Zinc [periplasm] → Zinc [cytosol]

Genes: WP_007026476.1, WP_007023399.1, WP_007023597.1, WP_007023196.1, WP_007024424.1, WP_007025535.1, WP_007027170.1, WP_007024952.1, WP_007025464.1, WP_007026462.1, WP_007023851.1, WP_007023755.1, WP_007023487.1, WP_007025489.1, WP_007025491.1, WP_007025492.1, WP_007025382.1